Isoprenoid biosynthesis in Jejubacter calystegiae KSNA2

Genome GCF_005671395.1 (Gammaproteobacteria); 12 of 18 orthologous groups present.

- GlpA, Glycerol-3-phosphate dehydrogenase (COG0578; EC 1.1.5.3): FEM41_RS03790 (WP_138094589.1, 502 aa), FEM41_RS12535 (WP_138096293.1, 508 aa)
  a quinone + sn-glycerol 3-phosphate = dihydroxyacetone phosphate + a quinol
- GpsA, Glycerol-3-phosphate dehydrogenase (COG0240; EC 1.1.1.94): FEM41_RS06165 (WP_138095156.1, 337 aa)
  (1) sn-glycerol 3-phosphate + NAD(+) = dihydroxyacetone phosphate + NADH + H(+). (2) sn-glycerol 3-phosphate + NADP(+) = dihydroxyacetone phosphate + NADPH + H(+)
- DAK1, Dihydroxyacetone kinase (COG2376; EC 2.7.1.29;EC 2.7.1.121): FEM41_RS05120 (WP_138094967.1, 583 aa), FEM41_RS08425 (WP_138095560.1, 552 aa)
  dihydroxyacetone + ATP = dihydroxyacetone phosphate + ADP + H(+); dihydroxyacetone + phosphoenolpyruvate = dihydroxyacetone phosphate + pyruvate
- Idi, Isopentenyldiphosphate isomerase (COG1443; EC 5.3.3.2): FEM41_RS17275 (WP_138097430.1, 177 aa), FEM41_RS17790 (WP_138097521.1, 172 aa), FEM41_RS22425 (WP_138098621.1, 205 aa), FEM41_RS24350 (WP_138099052.1, 182 aa)
  isopentenyl diphosphate = dimethylallyl diphosphate
- LldD, Isopentenyl-diphosphate delta-isomerase (COG1304; EC 5.3.3.2): FEM41_RS12735 (WP_138096326.1, 385 aa)
  isopentenyl diphosphate = dimethylallyl diphosphate
- Dxr, 1-deoxy-D-xylulose 5-phosphate reductoisomerase (COG0743; EC 1.1.1.267): FEM41_RS10020 (WP_138095842.1, 398 aa)
  2-C-methyl-D-erythritol 4-phosphate + NADP(+) = 1-deoxy-D-xylulose 5-phosphate + NADPH + H(+)
- IspA, Geranylgeranyl pyrophosphate synthase (COG0142; EC 2.5.1.10): FEM41_RS02790 (WP_138094229.1, 323 aa), FEM41_RS10905 (WP_138095995.1, 299 aa)
  isopentenyl diphosphate + (2E)-geranyl diphosphate = (2E,6E)-farnesyl diphosphate + diphosphate
- IspD, 2-C-methyl-D-erythritol 4-phosphate cytidylyltransferase (COG1211; EC 2.7.7.60): FEM41_RS00130 (WP_138093036.1, 236 aa)
  2-C-methyl-D-erythritol 4-phosphate + CTP + H(+) = 4-CDP-2-C-methyl-D-erythritol + diphosphate
- IspE, 4-diphosphocytidyl-2-C-methyl-D-erythritol 2-phosphate synthase (COG1947; EC 2.7.1.148): FEM41_RS19345 (WP_138097806.1, 282 aa)
  4-CDP-2-C-methyl-D-erythritol + ATP = 4-CDP-2-C-methyl-D-erythritol 2-phosphate + ADP + H(+)
- IspF, 2-C-methyl-D-erythritol 2,4-cyclodiphosphate synthase (COG0245; EC 4.6.1.12): FEM41_RS00125 (WP_138093033.1, 159 aa)
  4-CDP-2-C-methyl-D-erythritol 2-phosphate = 2-C-methyl-D-erythritol 2,4-cyclic diphosphate + CMP
- IspG, 4-hydroxy-3-methylbut-2-enyl diphosphate synthase IspG/GcpE (COG0821; EC 1.17.7.1;EC 1.17.7.3): FEM41_RS23425 (WP_138098892.1, 372 aa)
  (2E)-4-hydroxy-3-methylbut-2-enyl diphosphate + 2 oxidized [2Fe-2S]-[ferredoxin] + H2O = 2-C-methyl-D-erythritol 2,4-cyclic diphosphate + 2 reduced [2Fe-2S]-[ferredoxin] + H(+); (2E)-4-hydroxy-3-methylbut-2-enyl diphosphate + oxidized [flavodoxin] + H2O + 2 H(+) = 2-C-methyl-D-erythritol 2,4-cyclic diphosphate + reduced [flavodoxin]
- IspH, 4-Hydroxy-3-methylbut-2-enyl diphosphate reductase IspH (COG0761; EC 1.17.7.4): FEM41_RS09260 (WP_138095699.1, 315 aa)
  (1) isopentenyl diphosphate + 2 oxidized [2Fe-2S]-[ferredoxin] + H2O = (2E)-4-hydroxy-3-methylbut-2-enyl diphosphate + 2 reduced [2Fe-2S]-[ferredoxin] + 2 H(+). (2) dimethylallyl diphosphate + 2 oxidized [2Fe-2S]-[ferredoxin] + H2O = (2E)-4-hydroxy-3-methylbut-2-enyl diphosphate + 2 reduced [2Fe-2S]-[ferredoxin] + 2 H(+)
Not found in this genome: GldA (COG0371), PksG (COG3425), HMG1 (COG1257), ERG12 (COG1577), ERG8 (COG3890), MVD1 (COG3407)
